gene32198-v1.0-hybrid targets
Fragaria vesca, PlantRegMap

Method: promoter motif matches that lie in conserved elements or pass the FunTFBS conservation filter

Targets with a functional binding site (FunTFBS) (3):
gene06312-v1.0-hybrid, gene29676-v1.0-hybrid, gene23482-v1.0-hybrid

Targets with a motif in a conserved element (10):
gene02556-v1.0-hybrid, gene05856-v1.0-hybrid, gene11840-v1.0-hybrid, gene15876-v1.0-hybrid, gene19481-v1.0-hybrid, gene20593-v1.0-hybrid, gene23054-v1.0-hybrid, gene25123-v1.0-hybrid, gene26189-v1.0-hybrid, gene34330-v1.0-hybrid
